# Vancomycin resistance - Iamia majanohamensis
KEGG pathway ima01502
Organism: Iamia majanohamensis (Prokaryotes > Bacteria > Actinomycetota > Iamia)
Derived from the reference map by orthology, which does not show that the pathway is active here.
Class: Human Diseases > Drug resistance: antimicrobial

Vancomycin (VCM) is a glycopeptide antibiotic agent that inhibits the synthesis of peptidolgycan in the production of bacterial cell walls. It is active in most Gram-positive bacteria and acts by binding to the D-Ala-D-Ala C-terminus of pentapeptide, thus blocking the addition of subunits to the peptidoglycan backbone. The resistance to VCM was first described among enterococci in the late 1980s in Europe. Subsequently, vancomycin-resistant enteococci (VRE) have been observed in many countries. The genes encoding resistance are carried on plasmids that can tranfer themselves from cell to cell and on tranponsons that can jump from plamids to the chromosome. Up to now, at least six resistance operon types are characterized, namely VanA, VanB, VanC, VanD, VanE and VanG. The VanA and VanB operons are detected on plasmids or in the chromosome, whereas the rest are found in the chromosome. In addition, Streptomyces, which is non-pathogenic, non-glycopeptide-producing actinomycete, also shows high-level resistance to VCM. In Streptomyces, novel genes (vanK and vanJ) are characterized with no counterparts found in the resistance clusters of pathogenic bacteria. The expression of vancomycin resistance pathway is induced by the VanS-VanR two component system, and D-Ala-D-Lac or D-Ala-D-Ser dipsipeptides are formed in place of D-Ala-D-Ala dipeptide. Thus, VCM cannot bind to pentadepsipeptide[D-Lac] or pentadepsipeptide[D-Ser]. The D-Ala-D-Lac variation shows high levels of resistance to VCM, especially in VanA type, wheras the D-Ala-D-Ser variation shows low levels of resistance. The modified pepidoglycan can interact with cross-linking enzymes (PBPs), thus cell wall is successfully formed.

[Genes]
* PO878_08010: D-alanine--D-alanine ligase [K01921; EC 6.3.2.4]
* PO878_16465: hypothetical protein [K01921; EC 6.3.2.4]
* alr (PO878_19200): alanine racemase [K01775; EC 5.1.1.1]
* murF (PO878_08015): UDP-N-acetylmuramoyl-tripeptide--D-alanyl-D-alanine ligase [K01929; EC 6.3.2.10]
* mraY (PO878_12015): phospho-N-acetylmuramoyl-pentapeptide-transferase [K01000; EC 2.7.8.13]
